Organism: Fusarium zealandicum. Proteins placed by automatic annotation (unreviewed entries).

Member: UDP-N-acetylglucosamine--dolichyl-phosphate N-acetylglucosaminephosphotransferase (EC 2.7.8.15). Genes: FZEAL_9165 (A0A8H4XGY7)
  a di-trans,poly-cis-dolichyl phosphate + UDP-N-acetyl-alpha-D-glucosamine = an N-acetyl-alpha-D-glucosaminyl-diphospho-di-trans,poly-cis-dolichol + UMP [RHEA:13289]
Member: dolichyldiphosphatase (EC 3.6.1.43). Genes: FZEAL_5445 (A0A8H4XJT7)
  a di-trans,poly-cis-dolichyl diphosphate + H2O = a di-trans,poly-cis-dolichyl phosphate + phosphate + H(+) [RHEA:14385]
Member: dolichyl-phosphate-mannose--protein mannosyltransferase (EC 2.4.1.109). Genes: FZEAL_10166 (A0A8H4U548), FZEAL_1300 (A0A8H4UTV6)
  a di-trans,poly-cis-dolichyl beta-D-mannosyl phosphate + L-seryl-[protein] = 3-O-(alpha-D-mannosyl)-L-seryl-[protein] + a di-trans,poly-cis-dolichyl phosphate + H(+) [RHEA:17377]
  a di-trans,poly-cis-dolichyl beta-D-mannosyl phosphate + L-threonyl-[protein] = 3-O-(alpha-D-mannosyl)-L-threonyl-[protein] + a di-trans,poly-cis-dolichyl phosphate + H(+) [RHEA:53396]
Member: dolichyl-phosphate beta-D-mannosyltransferase (EC 2.4.1.83). Genes: FZEAL_4235 (A0A8H4UMC2)
  a di-trans,poly-cis-dolichyl phosphate + GDP-alpha-D-mannose = a di-trans,poly-cis-dolichyl beta-D-mannosyl phosphate + GDP [RHEA:21184]
Member: dolichyl-diphosphooligosaccharide--protein glycotransferase (EC 2.4.99.18). Genes: FZEAL_1105 (A0A8H4UU31)
  a di-trans,poly-cis-dolichyl diphosphooligosaccharide + L-asparaginyl-[protein] = N(4)-(oligosaccharide-(1->4)-N-acetyl-beta-D-glucosaminyl-(1->4)-N-acetyl-beta-D-glucosaminyl)-L-asparaginyl-[protein] + a di-trans,poly-cis-dolichyl diphosphate + H(+) [RHEA:22980]
Member: GDP-Man:Man1GlcNAc2-PP-dolichol alpha-1,3-mannosyltransferase (EC 2.4.1.132); GDP-Man:Man2GlcNAc2-PP-dolichol alpha-1,6-mannosyltransferase (EC 2.4.1.257). Genes: FZEAL_309 (A0A8H4UV35)
  a beta-D-Man-(1->4)-beta-D-GlcNAc-(1->4)-alpha-D-GlcNAc-diphospho-di-trans,poly-cis-dolichol + GDP-alpha-D-mannose = an alpha-D-Man-(1->3)-beta-D-Man-(1->4)-beta-D-GlcNAc-(1->4)-alpha-D-GlcNAc-diphospho-di-trans,poly-cis-dolichol + GDP + H(+) [RHEA:29515]
  an alpha-D-Man-(1->3)-beta-D-Man-(1->4)-beta-D-GlcNAc-(1->4)-alpha-D-GlcNAc-diphospho-di-trans,poly-cis-dolichol + GDP-alpha-D-mannose = an alpha-D-Man-(1->3)-[alpha-D-Man-(1->6)]-beta-D-Man-(1->4)-beta-D-GlcNAc-(1->4)-alpha-D-GlcNAc-diphospho-di-trans,poly-cis-dolichol + GDP + H(+) [RHEA:29519]
Member: GDP-Man:Man3GlcNAc2-PP-dolichol alpha-1,2-mannosyltransferase (EC 2.4.1.131). Genes: FZEAL_5122 (A0A8H4UKC4)
  an alpha-D-Man-(1->3)-[alpha-D-Man-(1->6)]-beta-D-Man-(1->4)-beta-D-GlcNAc-(1->4)-alpha-D-GlcNAc-diphospho-di-trans,poly-cis-dolichol + 2 GDP-alpha-D-mannose = an alpha-D-Man-(1->2)-alpha-D-Man-(1->2)-alpha-D-Man-(1->3)-[alpha-D-Man-(1->6)]-beta-D-Man-(1->4)-beta-D-GlcNAc-(1->4)-alpha-D-GlcNAc-diphospho-di-trans,poly-cis-dolichol + 2 GDP + 2 H(+) [RHEA:29523]
Member: dolichyl-P-Man:Man5GlcNAc2-PP-dolichol alpha-1,3-mannosyltransferase (EC 2.4.1.258). Genes: FZEAL_3217 (A0A8H4UP76)
  an alpha-D-Man-(1->2)-alpha-D-Man-(1->2)-alpha-D-Man-(1->3)-[alpha-D-Man-(1->6)]-beta-D-Man-(1->4)-beta-D-GlcNAc-(1->4)-alpha-D-GlcNAc-diphospho-di-trans,poly-cis-dolichol + a di-trans,poly-cis-dolichyl beta-D-mannosyl phosphate = an alpha-D-Man-(1->2)-alpha-D-Man-(1->2)-alpha-D-Man-(1->3)-[alpha-D-Man-(1->3)-alpha-D-Man-(1->6)]-beta-D-Man-(1->4)-beta-D-GlcNAc-(1->4)-alpha-D-GlcNAc-diphospho-di-trans,poly-cis-dolichol + a di-trans,poly-cis-dolichyl phosphate + H(+) [RHEA:29527]
Member: dolichyl-P-Man:Man7GlcNAc2-PP-dolichol alpha-1,6-mannosyltransferase (EC 2.4.1.260). Genes: FZEAL_7887 (A0A8H4UEZ8)
  an alpha-D-Man-(1->2)-alpha-D-Man-(1->2)-alpha-D-Man-(1->3)-[alpha-D-Man-(1->2)-alpha-D-Man-(1->3)-alpha-D-Man-(1->6)]-beta-D-Man-(1->4)-beta-D-GlcNAc-(1->4)-alpha-D-GlcNAc-diphospho-di-trans,poly-cis-dolichol + a di-trans,poly-cis-dolichyl beta-D-mannosyl phosphate = an alpha-D-Man-(1->2)-alpha-D-Man-(1->2)-alpha-D-Man-(1->3)-[alpha-D-Man-(1->2)-alpha-D-Man-(1->3)-[alpha-D-Man-(1->6)]-alpha-D-Man-(1->6)]-beta-D-Man-(1->4)-beta-D-GlcNAc-(1->4)-alpha-D-GlcNAc-diphospho-di-trans,poly-cis-dolichol + a di-trans,poly-cis-dolichyl phosphate + H(+) [RHEA:29535]
Member: dolichyl-P-Glc:Glc2Man9GlcNAc2-PP-dolichol alpha-1,2-glucosyltransferase (EC 2.4.1.256). Genes: FZEAL_8588 (A0A8H4XHI0)
  an alpha-D-Glc-(1->3)-alpha-D-Glc-(1->3)-alpha-D-Man-(1->2)-alpha-D-Man-(1->2)-alpha-D-Man-(1->3)-[alpha-D-Man-(1->2)-alpha-D-Man-(1->3)-[alpha-D-Man-(1->2)-alpha-D-Man-(1->6)]-alpha-D-Man-(1->6)]-beta-D-Man-(1->4)-beta-D-GlcNAc-(1->4)-alpha-D-GlcNAc-diphospho-di-trans,poly-cis-dolichol + a di-trans,poly-cis-dolichyl beta-D-glucosyl phosphate = a alpha-D-Glc-(1->2)-alpha-D-Glc-(1->3)-alpha-D-Glc-(1->3)-alpha-D-Man-(1->2)-alpha-D-Man-(1->2)-alpha-D-Man-(1->3)-[alpha-D-Man-(1->2)-alpha-D-Man-(1->3)-[alpha-D-Man-(1->2)-alpha-D-Man-(1->6)]-alpha-D-Man-(1->6)]-beta-D-Man-(1->4)-beta-D-GlcNAc-(1->4)-alpha-D-GlcNAc-diphospho-di-trans,poly-cis-dolichol + a di-trans,poly-cis-dolichyl phosphate + H(+) [RHEA:29543]
Member: dolichyl-P-Glc:Glc1Man9GlcNAc2-PP-dolichol alpha-1,3-glucosyltransferase (EC 2.4.1.265). Genes: FZEAL_7966 (A0A8H4UEU6)
  an alpha-D-Glc-(1->3)-alpha-D-Man-(1->2)-alpha-D-Man-(1->2)-alpha-D-Man-(1->3)-[alpha-D-Man-(1->2)-alpha-D-Man-(1->3)-[alpha-D-Man-(1->2)-alpha-D-Man-(1->6)]-alpha-D-Man-(1->6)]-beta-D-Man-(1->4)-beta-D-GlcNAc-(1->4)-alpha-D-GlcNAc-diphospho-di-trans,poly-cis-dolichol + a di-trans,poly-cis-dolichyl beta-D-glucosyl phosphate = an alpha-D-Glc-(1->3)-alpha-D-Glc-(1->3)-alpha-D-Man-(1->2)-alpha-D-Man-(1->2)-alpha-D-Man-(1->3)-[alpha-D-Man-(1->2)-alpha-D-Man-(1->3)-[alpha-D-Man-(1->2)-alpha-D-Man-(1->6)]-alpha-D-Man-(1->6)]-beta-D-Man-(1->4)-beta-D-GlcNAc-(1->4)-alpha-D-GlcNAc-diphospho-di-trans,poly-cis-dolichol + a di-trans,poly-cis-dolichyl phosphate + H(+) [RHEA:31307]
Member: ditrans,polycis-polyprenyl diphosphate synthase [(2E,6E)-farnesyl diphosphate specific] (EC 2.5.1.87). Genes: FZEAL_7876 (A0A8H4XHD1)
  n isopentenyl diphosphate + (2E,6E)-farnesyl diphosphate = a di-trans,poly-cis-polyprenyl diphosphate + n diphosphate [RHEA:53008]
Member: dolichyl-phosphate-mannose--protein mannosyltransferase (EC 2.4.1.109). Genes: FZEAL_5794 (A0A8H4UJ20)
  a di-trans,poly-cis-dolichyl beta-D-mannosyl phosphate + L-threonyl-[protein] = 3-O-(alpha-D-mannosyl)-L-threonyl-[protein] + a di-trans,poly-cis-dolichyl phosphate + H(+) [RHEA:53396]
  a di-trans,poly-cis-dolichyl beta-D-mannosyl phosphate + L-seryl-[protein] = 3-O-(alpha-D-mannosyl)-L-seryl-[protein] + a di-trans,poly-cis-dolichyl phosphate + H(+) [RHEA:17377]
Member: mannosyl-oligosaccharide 1,2-alpha-mannosidase (EC 3.2.1.113). Genes: FZEAL_9628 (A0A8H4U9E1)
  N(4)-(alpha-D-Man-(1->2)-alpha-D-Man-(1->2)-alpha-D-Man-(1->3)-[alpha-D-Man-(1->2)-alpha-D-Man-(1->3)-[alpha-D-Man-(1->2)-alpha-D-Man-(1->6)]-alpha-D-Man-(1->6)]-beta-D-Man-(1->4)-beta-D-GlcNAc-(1->4)-beta-D-GlcNAc)-L-asparaginyl-[protein] (N-glucan mannose isomer 9A1,2,3B1,2,3) + 4 H2O = N(4)-(alpha-D-Man-(1->3)-[alpha-D-Man-(1->3)-[alpha-D-Man-(1->6)]-alpha-D-Man-(1->6)]-beta-D-Man-(1->4)-beta-D-GlcNAc-(1->4)-beta-D-GlcNAc)-L-asparaginyl-[protein] (N-glucan mannose isomer 5A1,2) + 4 beta-D-mannose [RHEA:56008]
  N(4)-(alpha-D-Man-(1->2)-alpha-D-Man-(1->2)-alpha-D-Man-(1->3)-[alpha-D-Man-(1->3)-[alpha-D-Man-(1->2)-alpha-D-Man-(1->6)]-alpha-D-Man-(1->6)]-beta-D-Man-(1->4)-beta-D-GlcNAc-(1->4)-beta-D-GlcNAc)-L-asparaginyl-[protein] (N-glucan mannose isomer 8A1,2,3B1,3) + 3 H2O = N(4)-(alpha-D-Man-(1->3)-[alpha-D-Man-(1->3)-[alpha-D-Man-(1->6)]-alpha-D-Man-(1->6)]-beta-D-Man-(1->4)-beta-D-GlcNAc-(1->4)-beta-D-GlcNAc)-L-asparaginyl-[protein] (N-glucan mannose isomer 5A1,2) + 3 beta-D-mannose [RHEA:56028]
Member: mannosyl-oligosaccharide 1,2-alpha-mannosidase (EC 3.2.1.113). Genes: FZEAL_5658 (A0A8H4UK77)
  N(4)-(alpha-D-Man-(1->2)-alpha-D-Man-(1->2)-alpha-D-Man-(1->3)-[alpha-D-Man-(1->3)-[alpha-D-Man-(1->2)-alpha-D-Man-(1->6)]-alpha-D-Man-(1->6)]-beta-D-Man-(1->4)-beta-D-GlcNAc-(1->4)-beta-D-GlcNAc)-L-asparaginyl-[protein] (N-glucan mannose isomer 8A1,2,3B1,3) + 3 H2O = N(4)-(alpha-D-Man-(1->3)-[alpha-D-Man-(1->3)-[alpha-D-Man-(1->6)]-alpha-D-Man-(1->6)]-beta-D-Man-(1->4)-beta-D-GlcNAc-(1->4)-beta-D-GlcNAc)-L-asparaginyl-[protein] (N-glucan mannose isomer 5A1,2) + 3 beta-D-mannose [RHEA:56028]
  N(4)-(alpha-D-Man-(1->2)-alpha-D-Man-(1->2)-alpha-D-Man-(1->3)-[alpha-D-Man-(1->2)-alpha-D-Man-(1->3)-[alpha-D-Man-(1->2)-alpha-D-Man-(1->6)]-alpha-D-Man-(1->6)]-beta-D-Man-(1->4)-beta-D-GlcNAc-(1->4)-beta-D-GlcNAc)-L-asparaginyl-[protein] (N-glucan mannose isomer 9A1,2,3B1,2,3) + 4 H2O = N(4)-(alpha-D-Man-(1->3)-[alpha-D-Man-(1->3)-[alpha-D-Man-(1->6)]-alpha-D-Man-(1->6)]-beta-D-Man-(1->4)-beta-D-GlcNAc-(1->4)-beta-D-GlcNAc)-L-asparaginyl-[protein] (N-glucan mannose isomer 5A1,2) + 4 beta-D-mannose [RHEA:56008]
Member: polyprenal reductase (EC 1.3.1.94). Genes: FZEAL_1232 (A0A8H4UT60)
  a di-trans,poly-cis-dolichal + NADP(+) = a di-trans,poly-cis-polyprenal + NADPH + H(+) [RHEA:80727]
Other members. Genes: FZEAL_10577 (A0A8H4TZP4), FZEAL_10546 (A0A8H4U0D3), FZEAL_7365 (A0A8H4UFW6), FZEAL_7062 (A0A8H4UHA1), FZEAL_5700 (A0A8H4UJ95), FZEAL_5299 (A0A8H4UKQ0), FZEAL_4658 (A0A8H4ULT5), FZEAL_3631 (A0A8H4UNE3), FZEAL_2694 (A0A8H4UQB5), FZEAL_1266 (A0A8H4UTS9), FZEAL_8753 (A0A8H4XHC0), FZEAL_4606 (A0A8H4XL92), FZEAL_4277 (A0A8H4XLK2), FZEAL_2256 (A0A8H4XMW3), FZEAL_1953 (A0A8H4XN83), FZEAL_66 (A0A8H4XQP9), FZEAL_358 (A0A8H4XQZ1)

Pathway: protein glycosylation (protein modification) in Fusarium zealandicum.
